EP300
Organism: Homo sapiens
Modification: phosphorylation
Evidence: text mining, prediction, high-throughput screens or automatic expansion of pathway diagrams; not curated as such by hand; the effect may be indirect
Protein name: Histone acetyltransferase p300

Proteins and sites reported downstream:
1. ETV1: Ser191 [RLIMS-P; PMID 10982847]
2. GSK3B: Tyr216 [REACH; PMID 29504933]
3. PKM: Ser37 [REACH; PMID 27249540]
4. RELA: Ser276 [REACH; PMID 20816209]
5. STAT3: Tyr705 [REACH; PMID 25088002, 27242532]
6. TP73: Tyr99 [NCI-PID; PMID 10648616, 11804596, 15175157, 16998810]